Organism: Ichthyenterobacterium magnum. Proteins placed by automatic annotation (unreviewed entries).

Sub-pathway: CTP from cytidine
Step 1 of 3: uridine/cytidine kinase (EC 2.7.1.48). Genes: BXY80_2208 (A0A420DGT6)
  cytidine + ATP = CMP + ADP + H(+) [RHEA:24674]
  uridine + ATP = UMP + ADP + H(+) [RHEA:16825]

Pathway: CTP biosynthesis via salvage pathway (pyrimidine metabolism) in Ichthyenterobacterium magnum.
